One subsystem of EMBL GEMs Treponema putidum OMZ 758, a genome-scale metabolic model of Treponema putidum OMZ 758: 4 reactions and 1 gene.
The model file names no subsystems; reactions are grouped by the subsystem or pathway that their identifiers have in BiGG, VMH, KEGG or MetaCyc, so a group may be only a fragment of its pathway.

reaction | equation | compartment | EC | gene rule | PMID
Galactose 1 phosphate uridylyltransferase | Alpha-D-Galactose 1-phosphate + H+ + UTP <-> Diphosphate + UDPgalactose | cytosol | 2.7.7.64 | - | -
Raffinose galactohydrolase | H2O + Raffinose -> D-Galactose + Sucrose | cytosol | 3.2.1.22 | WP_044979466.1 | -
Beta-glucuronidase (tryptophanyl) | H2O + Tryptophanyl-beta-D-glucuronide -> D-Glucuronate + H+ + L-Tryptophan | cytosol | - | - | -
Glucuronosyltransferase (tryptophanyl) | L-Tryptophan + UDP-D-glucuronate <-> UDP + Tryptophanyl-beta-D-glucuronide | cytosol | - | - | -

Subsystem: Galactose metabolism